Longevity regulating pathway - multiple species - Glossina fuscipes (tsetse fly)
KEGG pathway gfs04213
Organism: Glossina fuscipes (tsetse fly) (Eukaryotes > Animals > Insects > Diptera)
Derived from the reference map by orthology, which does not show that the pathway is active here.
Class: Organismal Systems > Aging

Interactions and regulation (reference wiring, genes placed by orthology)
Key: -> activation, -| inhibition, => induced expression, =| repressed expression, --- binding, -+- dissociation, ..> indirect effect, -/- lost interaction, ... state change.
119633905 [INS]/119643170 [INS]/119645304 [INS] -> 119638939 [INSR]
119638939 [INSR] -> chico
chico -> Pi3K92E/Pi3K21B
Pi3K92E/Pi3K21B -> Phosphatidylinositol-3,4,5-trisphosphate
Phosphatidylinositol-3,4,5-trisphosphate -> Akt
Akt -> rut group (rut, Adcy2, Ac3, Ac13E)
Akt -| foxo (phosphorylation)
Akt -> Tor/raptor (phosphorylation)
Akt -> AMPKalpha/alc (indirect effect)
rut group -> 3',5'-Cyclic AMP
3',5'-Cyclic AMP -> Pka-C1
Pka-C1 -| foxo (phosphorylation)
foxo => Sod2; 119637887 [katE]/119644649 [katE]; Atg5
AMPKalpha/alc -| Tor/raptor
Tor/raptor -> S6k (phosphorylation)
119643360 [IGF1R]/119644342 [IGF1R]/119644348 [IGF1R] -> Ras85D
Ras85D -> Pi3K92E/Pi3K21B
Ilp7 group (Ilp7, 119633905 [INS], 119643170 [INS], 119645304 [INS]) -> 119643360 [IGF1R]/119644342 [IGF1R]/119644348 [IGF1R]
119643360 [IGF1R]/119644342 [IGF1R]/119644348 [IGF1R] -> chico; Pi3K92E/Pi3K21B
foxo => Sod2 group (Sod2, Sod3, Sod1, 119639209 [SOD1]); Hsc70-1 group (Hsc70-1, l(2)efl, 119641924 [HSPA1_6_8], 119641976 [HSPA1_6_8], 119641999 [HSPA1_6_8], 119642057 [HSPA1_6_8], 119642058 [HSPA1_6_8])
Tor/raptor -| Thor
Thor => Sod2 group; Hsc70-1 group
Sirt1 -> foxo
HDAC1 -| Sirt1 (indirect effect)
119638939 [INSR] -> Pi3K92E
chico -> Pi3K92E
Pi3K92E -> Phosphatidylinositol-3,4,5-trisphosphate
S6k -| fkh
fkh => Sod2; 119637887 [katE]/119644649 [katE]
Ras85D -> ACXD/119631762 [adenylate cyclase]/119644945 [adenylate cyclase]
ACXD/119631762 [adenylate cyclase]/119644945 [adenylate cyclase] -> 3',5'-Cyclic AMP

Genes
119633905: probable insulin-like peptide 5 [K04526]
119643170: insulin-like [K04526]
119645304: probable insulin-like peptide 3 [K04526]
119638939: insulin-like receptor [K04527; EC 2.7.10.1]
119643360: LOW QUALITY PROTEIN: insulin-like receptor [K05087; EC 2.7.10.1]
119644342: LOW QUALITY PROTEIN: insulin-like receptor [K05087; EC 2.7.10.1]
119644348: LOW QUALITY PROTEIN: insulin-like receptor [K05087; EC 2.7.10.1]
chico (119642984): insulin receptor substrate 1 isoform X1 [K16172]
Ras85D (119642767): ras-like protein 1 [K07827]
Pi3K92E (119638878): phosphatidylinositol 4,5-bisphosphate 3-kinase catalytic subunit delta isoform [K00922; EC 2.7.1.153]
Pi3K21B (119633187): phosphatidylinositol 3-kinase regulatory subunit gamma [K02649]
Akt (119641533): RAC serine/threonine-protein kinase [K04456; EC 2.7.11.1]
rut (119633415): Ca(2+)/calmodulin-responsive adenylate cyclase [K08041; EC 4.6.1.1]
Adcy2 (119645009): adenylate cyclase type 2 isoform X1 [K08042; EC 4.6.1.1]
Ac3 (119633811): adenylate cyclase type 3 isoform X1 [K08043; EC 4.6.1.1]
Ac13E (119645377): adenylate cyclase type 9 [K08049; EC 4.6.1.1]
Pka-C1 (119634254): cAMP-dependent protein kinase catalytic subunit 1 [K04345; EC 2.7.11.11]
foxo (119638786): forkhead box protein O [K09408]
Sod2 (119636829): superoxide dismutase [Mn], mitochondrial [K04564; EC 1.15.1.1]
119637887: LOW QUALITY PROTEIN: catalase [K03781; EC 1.11.1.6]
119644649: catalase-like [K03781; EC 1.11.1.6]
Atg5 (119644626): autophagy protein 5 [K08339]
AMPKalpha (119643303): 5'-AMP-activated protein kinase catalytic subunit alpha-2 [K07198; EC 2.7.11.31]
alc (119636531): 5'-AMP-activated protein kinase subunit beta-1 [K07199]
Tor (119637775): serine/threonine-protein kinase Tor isoform X1 [K07203; EC 2.7.11.1]
raptor (119632577): regulatory-associated protein of mTOR isoform X1 [K07204]
S6k (119641678): ribosomal protein S6 kinase beta-2 [K04688; EC 2.7.11.1]
Sirt1 (119635485): NAD-dependent histone deacetylase sirtuin-1 isoform X1 [K11411; EC 2.3.1.286]
Ilp7 (119637457): LOW QUALITY PROTEIN: probable insulin-like peptide 7 [K19805]
Sod3 (119636810): extracellular superoxide dismutase [Cu-Zn] isoform X1 [K04565; EC 1.15.1.1]
119639209: superoxide dismutase [Cu-Zn] [K04565; EC 1.15.1.1]
Sod1 (119645358): superoxide dismutase [Cu-Zn] [K04565; EC 1.15.1.1]
Thor (119633335): eukaryotic translation initiation factor 4E-binding protein 3 [K18644]
Hsc70-1 (119632518): heat shock 70 kDa protein cognate 4 [K03283]
119641924: heat shock 70 kDa protein cognate 2-like [K03283]
119641976: heat shock protein 68-like [K03283]
119641999: heat shock protein 68-like [K03283]
119642057: LOW QUALITY PROTEIN: heat shock 70 kDa protein cognate 4-like [K03283]
119642058: LOW QUALITY PROTEIN: heat shock 70 kDa protein cognate 4-like [K03283]
l(2)efl (119639759): protein lethal(2)essential for life [K09542]
HDAC1 (119632623): histone deacetylase HDAC1 [K06067; EC 3.5.1.98]
fkh (119638055): LOW QUALITY PROTEIN: protein fork head [K08035]
119631762: adenylyl cyclase X E-like [K01768; EC 4.6.1.1]
ACXD (119632290): adenylyl cyclase X E [K01768; EC 4.6.1.1]
119644945: adenylyl cyclase X E-like [K01768; EC 4.6.1.1]
